Organism: Caminibacter mediatlanticus TB-2, genome GCF_005843985.1 (Campylobacterota); 3 of 7 orthologous groups of one pathway present.

- RidA, Enamine deaminase RidA (COG0251; EC 3.5.99.10): FE773_RS02420 (WP_007474719.1, 124 aa)
  (1) 2-iminobutanoate + H2O = 2-oxobutanoate + NH4(+). (2) 2-iminopropanoate + H2O = pyruvate + NH4(+)
- NfnB, Malonic semialdehyde reductase (COG0778; EC 1.1.1.298): FE773_RS08885 (WP_138323861.1, 481 aa)
  3-hydroxypropanoate + NADP(+) = 3-oxopropanoate + NADPH + H(+)
- RutF, NADH-flavin reductase (COG1853; EC 1.5.1.42): FE773_RS02545 (WP_138322994.1, 182 aa)
  FMNH2 + NAD(+) = FMN + NADH + 2 H(+)
Not found in this genome: SsuD (COG2141), PncA (COG1335), YdfG (COG4221), UraA (COG2233)

Pathway or system: Pyrimidine degradation.
